Type IV secretion system in Dactylosporangium aurantiacum NRRL B-8018

Genome GCF_025264705.1 (Actinomycetota); 3 of 18 orthologous groups present.

- VirB4, Type IV secretion system ATPase VirB4 (COG3451): Daura_RS02770 (WP_081971406.1, 1128 aa), Daura_RS06260 (WP_033358709.1, 575 aa), Daura_RS23315 (WP_063745589.1, 619 aa)
- VirD4, Type IV secretion/DNA transfer system ATPase VirD4/TraG/TraD (COG3505): Daura_RS06265 (WP_033358577.1, 821 aa), Daura_RS23310 (WP_260710576.1, 867 aa)
- TraF, Type IV secretion/DNA transfer system protease TraF (COG4959): Daura_RS01795 (WP_033363148.1, 149 aa), Daura_RS19035 (WP_162189932.1, 157 aa), Daura_RS20020 (WP_052387368.1, 174 aa)
Not found in this genome: VirB1 (COG6031), VirB2 (COG3838), VirB3 (COG3702), VirB5 (COG6032), VirB6 (COG3704), VirB7 (COG6033), VirB8 (COG3736), VirB9 (COG3504), VirB10 (COG2948), VirB11 (COG0630), VirD2 (COG3843), VirJ (COG3946), TrbD (COG5268), TrbF (COG3701), TrbL (COG3846)
